Pantothenate and CoA biosynthesis - Salinimicrobium tongyeongense
KEGG pathway sahn00770
Organism: Salinimicrobium tongyeongense (Prokaryotes > Bacteria > Bacteroidota > Salinimicrobium)
Genes are placed on KEGG's reference pathway by orthology. The organism may not use every step.
Only part of this genome's gene assignments is listed here.
Class: Metabolism > Metabolism of cofactors and vitamins

Coenzyme A biosynthesis, pantothenate => CoA (module M00120, complete in this genome)
Step 1: Pantothenate => D-4'-Phosphopantothenate. ATP + Pantothenate <=> ADP + D-4'-Phosphopantothenate (R03018, EC 2.7.1.33). Catalysed by type III pantothenate kinase: JRG66_09430.
Step 2: D-4'-Phosphopantothenate => (R)-4'-Phosphopantothenoyl-L-cysteine. CTP + D-4'-Phosphopantothenate + L-Cysteine <=> CMP + Diphosphate + (R)-4'-Phosphopantothenoyl-L-cysteine (R04231, EC 6.3.2.5). Catalysed by phosphopantothenoylcysteine decarboxylase / phosphopantothenate---cysteine ligase: coaBC (JRG66_15390).
Step 3: (R)-4'-Phosphopantothenoyl-L-cysteine => Pantetheine 4'-phosphate. (R)-4'-Phosphopantothenoyl-L-cysteine <=> Pantetheine 4'-phosphate + CO2 (R03269, EC 4.1.1.36). Catalysed by phosphopantothenoylcysteine decarboxylase / phosphopantothenate---cysteine ligase: coaBC.
Step 4: Pantetheine 4'-phosphate <=> Dephospho-CoA. ATP + Pantetheine 4'-phosphate <=> Diphosphate + Dephospho-CoA (R03035, EC 2.7.7.3). Catalysed by pantetheine-phosphate adenylyltransferase: coaD (JRG66_10605).
Step 5: Dephospho-CoA => CoA. ATP + Dephospho-CoA <=> ADP + CoA (R00130, EC 2.7.1.24). Catalysed by dephospho-CoA kinase: JRG66_15360.

Pantothenate biosynthesis, valine/L-aspartate => pantothenate (module M00119, partly present)
Step 1: L-Valine <=> 3-Methyl-2-oxobutanoic acid. L-Valine + 2-Oxoglutarate <=> 3-Methyl-2-oxobutanoic acid + L-Glutamate (R01214, EC 2.6.1.42). Catalysed by branched-chain amino acid aminotransferase: JRG66_02445, JRG66_11635.
Step 2: 3-Methyl-2-oxobutanoic acid => 2-Dehydropantoate. 5,10-Methylenetetrahydrofolate + 3-Methyl-2-oxobutanoic acid + H2O <=> Tetrahydrofolate + 2-Dehydropantoate (R01226, EC 2.1.2.11). Catalysed by 3-methyl-2-oxobutanoate hydroxymethyltransferase: panB (JRG66_01400).
Step 3: 2-Dehydropantoate <=> (R)-Pantoate. Reaction R02472.
Step 4: New starting compound: L-Aspartate => beta-Alanine. L-Aspartate <=> beta-Alanine + CO2 (R00489, EC 4.1.1.11). Catalysed by aspartate 1-decarboxylase: JRG66_06100.
Step 5: (R)-Pantoate + beta-Alanine => Pantothenate. ATP + (R)-Pantoate + beta-Alanine <=> AMP + Diphosphate + Pantothenate (R02473, EC 6.3.2.1). Catalysed by pantoate--beta-alanine ligase: JRG66_06095.

Further reactions
  3-Aminopropanal => beta-Alanine. 3-Aminopropanal + NAD+ + H2O <=> beta-Alanine + NADH + H+ (R00904, EC 1.2.1.3). Catalysed by aldehyde dehydrogenase (NAD+): JRG66_01515.
  Acyl-carrier protein => Pantetheine 4'-phosphate + Apo-[acyl-carrier protein]. Acyl-carrier protein + H2O <=> Pantetheine 4'-phosphate + Apo-[acyl-carrier protein] (R01623, EC 3.1.4.14). Catalysed by acyl carrier protein phosphodiesterase: JRG66_01275.
  Pyruvate => (S)-2-Acetolactate. (S)-2-Acetolactate + CO2 <=> 2 Pyruvate (R00226, EC 2.2.1.6). Catalysed by acetolactate synthase I/II/III large subunit: ilvB (JRG66_01455); acetolactate synthase I/III small subunit: ilvN (JRG66_01450).
  (S)-2-Acetolactate => (R)-2,3-Dihydroxy-3-methylbutanoate. (R)-2,3-Dihydroxy-3-methylbutanoate + NADP+ <=> (S)-2-Acetolactate + NADPH + H+ (R04439, EC 1.1.1.86). Catalysed by ketol-acid reductoisomerase: ilvC (JRG66_01445).
  (R)-2,3-Dihydroxy-3-methylbutanoate => 3-Methyl-2-oxobutanoic acid. (R)-2,3-Dihydroxy-3-methylbutanoate <=> 3-Methyl-2-oxobutanoic acid + H2O (R04441, EC 4.2.1.9). Catalysed by dihydroxy-acid dehydratase: ilvD (JRG66_01460).
  Pantetheine => Pantetheine 4'-phosphate. ATP + Pantetheine <=> ADP + Pantetheine 4'-phosphate (R02971, EC 2.7.1.33). Catalysed by type III pantothenate kinase: JRG66_09430.
  N-((R)-Pantothenoyl)-L-cysteine => (R)-4'-Phosphopantothenoyl-L-cysteine. ATP + N-((R)-Pantothenoyl)-L-cysteine <=> ADP + (R)-4'-Phosphopantothenoyl-L-cysteine (R04391, EC 2.7.1.33). Catalysed by type III pantothenate kinase: JRG66_09430.

Modules complete in this genome
  Valine/isoleucine biosynthesis, pyruvate => valine / 2-oxobutanoate => isoleucine (M00019)
  Coenzyme A biosynthesis, pantothenate => CoA (M00120)
